# Phytohormone action > jasmonic acid > biosynthesis > acyl-CoA thioesterase (ACH)

Organism: Acer truncatum
Source: MapMan bin assignment (PLAZA 5.0)

Genes assigned to this bin (1):
- Atru.chr5.459

Identifier: 11.7.1.9
Parent bin: Phytohormone action > jasmonic acid > biosynthesis
